Pentose phosphate pathway in Mycoplasma genitalium G37 G 37
Subsystem of EMBL GEMs Mycoplasma genitalium G37 G 37, a genome-scale metabolic model of Mycoplasma genitalium G37 G 37. It holds 7 reactions and 5 genes.
The model file names no subsystems; reactions are grouped by the subsystem or pathway that their identifiers have in BiGG, VMH, KEGG or MetaCyc, so a group may be only a fragment of its pathway.

reaction | equation | compartment | EC | gene rule | PMID
Glucose 6 phosphate isomerase | D-Glucose 6-phosphate ⇌ Beta D glucose 6 phosphate | cytosol | 5.3.1.9 | ABS333_RS00615 | -
Ribose-5-phosphate isomerase | Alpha-D-Ribose 5-phosphate ⇌ D-Ribulose 5-phosphate | cytosol | 5.3.1.6 | rpiB | -
Ribulose 5-phosphate 3-epimerase | D-Ribulose 5-phosphate ⇌ D-Xylulose 5-phosphate | cytosol | 5.1.3.1 | ABS333_RS00620 | -
Transketolase | Alpha-D-Ribose 5-phosphate + D-Xylulose 5-phosphate ⇌ Glyceraldehyde 3-phosphate + Sedoheptulose 7-phosphate | cytosol | 2.2.1.1 | ABS333_RS00355 | -
Transketolase | D-Erythrose 4-phosphate + D-Xylulose 5-phosphate ⇌ D-Fructose 6-phosphate + Glyceraldehyde 3-phosphate | cytosol | 2.2.1.1 | ABS333_RS00355 | -
Phosphofructokinase (s7p) | ATP + Sedoheptulose 7-phosphate → ADP + H+ + Sedoheptulose 1,7-bisphosphate | cytosol | 2.7.1.11 | ABS333_RS01255 | -
Sedoheptulose-bisphosphatase | H2O + Sedoheptulose 1,7-bisphosphate → Phosphate + Sedoheptulose 7-phosphate | cytosol | 3.1.3.37 | - | -

Genes: ABS333_RS00615, ABS333_RS01255, ABS333_RS00620, rpiB, ABS333_RS00355